Tricarboxylic acid cycle in Burkholderia pseudomallei 1026b

Class: Carbohydrate metabolism. Proteins placed by automatic annotation (unreviewed entries).

Sub-pathway: isocitrate from oxaloacetate
Step 1 of 2: citrate synthase (unknown stereospecificity) (EC 2.3.3.16); citrate (Si)-synthase (EC 2.3.3.1). Genes: gltA (BP1026B_II1835, A0A0H3HYU5)
  oxaloacetate + acetyl-CoA + H2O = citrate + CoA + H(+) [RHEA:16845]
Step 1 of 2: citrate synthase (unknown stereospecificity) (EC 2.3.3.16); citrate (Si)-synthase (EC 2.3.3.1); 2-methylcitrate synthase (EC 2.3.3.5). Genes: prpC (BP1026B_II0230, A0A0H3HRE6)
  oxaloacetate + acetyl-CoA + H2O = citrate + CoA + H(+) [RHEA:16845]
  propanoyl-CoA + oxaloacetate + H2O = (2S,3S)-2-methylcitrate + CoA + H(+) [RHEA:23780]
Step 2 of 2: aconitate hydratase (EC 4.2.1.3); 2-methylisocitrate dehydratase (EC 4.2.1.99). Genes: BP1026B_II1847 (A0A0H3HVV9)
  citrate = D-threo-isocitrate [RHEA:10336]
  (2S,3R)-3-hydroxybutane-1,2,3-tricarboxylate = 2-methyl-cis-aconitate + H2O [RHEA:17941]

Sub-pathway: succinate from succinyl-CoA (ligase route)
Step 1 of 1: succinate--CoA ligase (ADP-forming) (EC 6.2.1.5); succinate--CoA ligase (GDP-forming) (EC 6.2.1.4). Genes: sucC (BP1026B_I2771, A0A0H3HM21), sucD (BP1026B_I2770, A0A0H3HSU3)
  succinate + ATP + CoA = succinyl-CoA + ADP + phosphate [RHEA:17661]
  GTP + succinate + CoA = succinyl-CoA + GDP + phosphate [RHEA:22120]

Sub-pathway: fumarate from succinate (eukaryal route)
Step 1 of 1: succinate dehydrogenase (EC 1.3.5.1). Genes: sdhA (BP1026B_II1838, A0A0H3I131)
  a quinone + succinate = fumarate + a quinol [RHEA:40523]

Sub-pathway: (S)-malate from fumarate
Step 1 of 1: fumarate hydratase (EC 4.2.1.2). Genes: fumC (BP1026B_I0844, A0A0H3HHT5)
  (S)-malate = fumarate + H2O [RHEA:12460]

Not placed at a step:
Other members. Genes: BP1026B_I2656 (A0A0H3HMR1), BP1026B_I3022 (A0A0H3HNL7), BP1026B_II1839 (A0A0H3HUL1)
